# Ccr1
Organism: Mus musculus (translated from human by orthology)
Evidence: text mining, prediction, high-throughput screens or automatic expansion of pathway diagrams; not curated as such by hand
Identifier: P51675
Protein name: C-C chemokine receptor type 1

Text-mined or predicted regulation:
1. Creb3 induces transcription of Ccr1 [ExTRI, GEREDB; PMID 15001559, 17192849, 18587271]
2. Transcription factors without a cited paper, each regulates transcription of Ccr1: Ctcf [ENCODE-proximal, PAZAR, DoRothEA confidence D]; Rad21 [ENCODE-proximal]